AGORA2 Facklamia languida CCUG 37842: Cell wall biosynthesis
Organism: Facklamia languida CCUG 37842
46 reactions and 18 genes.

1. CDP-glycerol polyglycerophosphate glycerophosphotransferase (CDPGLYCGPT)
   N-Acetyl-beta-D-mannosaminyl-1,4-N-acetyl-D- glucosaminyldiphosphoundecaprenol + 45 CDPglycerol <=> 45 CMP + 45 H+ + Prenol-45n teichoic acid  (cytosol)

2. D-alanine-polyphosphoribitol ligase (ALAPGPL)
   45 D-alanine + 45 ATP + Prenol-45n teichoic acid => 45 AMP + 45 H2O + 45 Diphosphate + Prenol-45n teichoic acid-alanine substituted  (cytosol)

3. Teichoic acid D-alanine substituted export (TECAAE)
   Peptidoglycan polymer (n-1 subunits) + Prenol-45n teichoic acid-alanine substituted <=> glycerol teichoic acid (n=45), linked, D-ala substituted + Undecaprenyl phosphate  (cytosol)

4. UDP-N-acetylglucosamine:undecaprenylphosphate N-acetylglucosamine -1-phosphate transferase (ACGAMT), EC 2.7.8.33
   UDP-N-acetyl-alpha-D-glucosamine(2-) + Undecaprenyl phosphate => UMP + Undecaprenyl diphospho N-acetyl-glucosamine  (cytosol)

5. Minor teichoic acid synthesis (n=30) (TECA4S)
   H2O + 30 UDP-N-acetyl-D-galactosamine(2-) + 30 UDPglucose <=> minor teichoic acid (acetylgalactosamine glucose phosphate, n=30) + 30 UDP + 30 UMP  (cytosol)

6. teichuronic acid n=45 unlinked GalNAc-GlcA repeated (TEICH45)
   45 UDP-N-acetyl-D-galactosamine(2-) + 45 UDP-D-glucuronate <=> 45 H+ + teichuronic acid (GlcA + GalNac, 45 repeating unit) + 45 UDP + 45 UMP  (cytosol)
   Genes: unknown genes and HMPREF9708_RS02320 and HMPREF9708_RS02310 and unknown genes

7. phospho-N-acetylmuramoyl-pentapeptide-transferase (gamma-glutamate) (PAPPT2), EC 2.7.8.13
   UDP-N-acetylmuramoyl-L-alanyl-gamma-D-glutamyl-L-lysyl-D-alanyl-D-alanine + Undecaprenyl phosphate => Undecaprenyl-diphospho-N-acetylmuramoyl-L-alanyl-gamma-D-glutamyl-L-lysyl-D-alanyl-D-alanine + UMP  (cytosol)
   Genes: HMPREF9708_RS00780

8. UDP-N-acetylglucosamine-N-acetylmuramyl-(pentapeptide)pyrophosphoryl-undecaprenol N-acetylglucosamine transferase (UAGPT2), EC 2.4.1.227
   Undecaprenyl-diphospho-N-acetylmuramoyl-L-alanyl-gamma-D-glutamyl-L-lysyl-D-alanyl-D-alanine + UDP-N-acetyl-alpha-D-glucosamine(2-) => H+ + Undecaprenyl-diphospho-N-acetylmuramoyl-(N-acetylglucosamine)-L-alanyl-gamma-D-glutamyl-L-lysyl-D-alanyl-D-alanine + UDP  (cytosol)
   Genes: HMPREF9708_RS00770

9. glutamine synthetase (uaaGgla) (GLNSP2), EC 6.3.1.2
   ATP + Ammonium + Undecaprenyl-diphospho-N-acetylmuramoyl-(N-acetylglucosamine)-L-alanyl-gamma-D-glutamyl-L-lysyl-D-alanyl-D-alanine => ADP + H+ + phosphate + Undecaprenyl-diphospho-N-acetylmuramoyl-(N-acetylglucosamine)-L-alanyl-D-isoglutaminyl-L-lysyl-D-alanyl-D-alanine  (cytosol)
   Genes: HMPREF9708_RS03410

10. phospho-N-acetylmuramoyl-pentapeptide-transferase (meso-2,6-diaminopimelate) (PAPPT3), EC 2.7.8.13
   Undecaprenyl phosphate + UDP-N-acetylmuramoyl-L-alanyl-D-glutamyl-meso-2,6-diaminopimeloyl-D-alanyl-D-alanine => Undecaprenyl-diphospho-N-acetylmuramoyl-L-alanyl-D-glutamyl-meso-2,6-diaminopimeloyl-D-alanyl-D-alanine + UMP  (cytosol)
   Genes: HMPREF9708_RS00780

11. UDP-N-acetylglucosamine-N-acetylmuramyl-(pentapeptide)pyrophosphoryl-undecaprenol N-acetylglucosamine transferase (UAGPT3), EC 2.4.1.227
   UDP-N-acetyl-alpha-D-glucosamine(2-) + Undecaprenyl-diphospho-N-acetylmuramoyl-L-alanyl-D-glutamyl-meso-2,6-diaminopimeloyl-D-alanyl-D-alanine => H+ + Undecaprenyl-diphospho-N-acetylmuramoyl-(N-acetylglucosamine)-L-ala-D-glu-meso-2,6-diaminopimeloyl-D-ala-D-ala + UDP  (cytosol)
   Genes: HMPREF9708_RS00770

12. glutamine synthetase (uaagmda) (GLNSP3), EC 6.3.1.2
   ATP + Ammonium + Undecaprenyl-diphospho-N-acetylmuramoyl-(N-acetylglucosamine)-L-ala-D-glu-meso-2,6-diaminopimeloyl-D-ala-D-ala => ADP + H+ + phosphate + Undecaprenyl-diphospho-N-acetylmuramoyl-(N-acetylglucosamine)-L-alanyl-D-glutaminyl-meso-2,6-diaminopimeloyl-D-alanyl-D-alanine  (cytosol)
   Genes: HMPREF9708_RS03410

13. Peptidoglycan subunit synthesis (PEPGLY)
   Peptidoglycan polymer (n-1 subunits) + H+ + Undecaprenyl-diphospho-N-acetylmuramoyl-(N-acetylglucosamine)-L-ala-D-glu-meso-2,6-diaminopimeloyl-D-ala-D-ala => Peptidoglycan polymer (n subunits) + CO2 + Undecaprenyl diphosphate  (cytosol)
   Genes: HMPREF9708_RS07750 or HMPREF9708_RS06415 or HMPREF9708_RS01025

14. undecaprenyl-diphosphatase (UDCPDP), EC 3.6.1.27
   H2O + Undecaprenyl diphosphate => H+ + phosphate + Undecaprenyl phosphate  (cytosol)
   Genes: HMPREF9708_RS06300

15. Teichoic acid glucose substituted export (TECAGE)
   Peptidoglycan polymer (n-1 subunits) + Prenol-45n teichoic acid-glucose substituted <=> glycerol teichoic acid (n=45), linked, glucose substituted + Undecaprenyl phosphate  (cytosol)

16. Teichoic acid unsubstituted export (TECAUE)
   Peptidoglycan polymer (n-1 subunits) + Prenol-45n teichoic acid <=> glycerol teichoic acid (n=45), linked, unsubstituted + Undecaprenyl phosphate  (cytosol)

17. Polyglycerol-phosphate alpha-glucosyltransferase (PGPGT)
   Prenol-45n teichoic acid + 45 UDPglucose <=> 45 H+ + Prenol-45n teichoic acid-glucose substituted + 45 UDP  (cytosol)

18. glucosamine-1-phosphate N-acetyltransferase (G1PACT), EC 2.3.1.157
   Acetyl-CoA + D-Glucosamine 1-phosphate => N-Acetyl-D-glucosamine 1-phosphate + CoA + H+  (cytosol)

19. glutamine synthetase (uaaAgld) (GLNSP1), EC 6.3.1.2
   ATP + Ammonium + Undecaprenyl-diphospho-N-acetylmuramoyl-(N-acetylglucosamine)-L-alanyl-D-glutamyl-L-lysyl-D-alanyl-D-alanine => ADP + H+ + phosphate + Undecaprenyl-diphospho-N-acetylmuramoyl-(N-acetylglucosamine)-L-alanyl-D-glutaminyl-L-lysyl-D-alanyl-D-alanine  (cytosol)
   Genes: HMPREF9708_RS03410

20. Hexadecanoyl(palmitoyl)-glycerol-3-phosphate O-acyltransferase (HDG3PACT)
   Glycerol 3-phosphate + fa6coa,Iso-C16:0 CoA Isohexadecanoyl-CoA <=> 1-hexadecanoyl-sn-glycerol 3-phosphate + CoA  (cytosol)
   Genes: HMPREF9708_RS00255 and HMPREF9708_RS07185

21. isoheptadecanoyl-UDP-glucosyltransferase (monoglucosyl) (IHDUDPMG)
   1,2-Diisoheptadecanoyl-sn-glycerol + UDPglucose <=> H+ + Monoglucosyl-1,2 diisoheptadecanoylglycerol + UDP  (cytosol)

22. isoheptadecanoyl-UDP-glucosyltransferase (diglucosyl) (IHDUDPG)
   Monoglucosyl-1,2 diisoheptadecanoylglycerol + UDPglucose <=> Diglucosyl-1,2 diisoheptadecanoylglycerol + H+ + UDP  (cytosol)

23. isoheptadecanoyl-lipoteichoic acid synthesis (n=24), linked, unsubstituted (TECA1SI17), EC 2.7.8.12
   24 CDPglycerol + Diglucosyl-1,2 diisoheptadecanoylglycerol <=> 24 CMP + 24 H+ + Isoheptadecanoyllipoteichoic acid (n=24), linked, unsubstituted  (cytosol)

24. Isoheptadecanoyl-lipoteichoic acid synthesis n=24 linked glucose substituted (TECA2SI17)
   Isoheptadecanoyllipoteichoic acid (n=24), linked, unsubstituted + 24 UDPglucose <=> 24 H+ + Isoheptadecanoyllipoteichoic acid (n=24), linked, glucose substituted + 24 UDP  (cytosol)

25. Isoheptadecanoyl-lipoteichoic acid synthesis n=24 unlinked D-alanine substituted (TECA3SI17)
   24 D-alanine + 24 ATP + Isoheptadecanoyllipoteichoic acid (n=24), linked, unsubstituted => 24 AMP + 24 H2O + Isoheptadecanoyllipoteichoic acid (n=24), linked, D-alanine substituted + 24 Diphosphate  (cytosol)

26. isoheptadecanoyl-lipoteichoic acid synthesis (n=24), linked, N-acetylglucosamine substituted (TECA5SI17), EC 2.7.8.-
   Isoheptadecanoyllipoteichoic acid (n=24), linked, unsubstituted + 24 UDP-N-acetyl-alpha-D-glucosamine(2-) <=> 24 H+ + Isoheptadecanoyllipoteichoic acid (n=24), linked, N-acetyl-D-glucosamine + 24 UDP  (cytosol)

27. phosphoglucosamine mutase (PGAMT), EC 5.4.2.10
   D-Glucosamine 1-phosphate <=> D-Glucosamine 6-phosphate  (cytosol)
   Genes: HMPREF9708_RS03790

28. Stearoyl-glycerol-3-phosphate O-acyltransferase (SGAT)
   Glycerol 3-phosphate + Stearoyl-CoA (n-C18:0CoA) => 1-octadecanoyl-sn-glycerol 3-phosphate + CoA  (cytosol)
   Genes: HMPREF9708_RS07185 and HMPREF9708_RS00255

29. Stearoyl-UDP-glucosyltransferase monoglucosyl (SUDPMGT)
   1,2-Diacyl-sn-glycerol (dioctadecanoyl, n-C18:0) + UDPglucose => H+ + Monoglucosyl-1,2 distearoylglycerol + UDP  (cytosol)

30. Stearoyl-UDP-glucosyltransferase diglucosyl (SUDPDGT)
   Monoglucosyl-1,2 distearoylglycerol + UDPglucose => Diglucosyl-1,2 distearoylglycerol + H+ + UDP  (cytosol)

31. stearoyl-lipoteichoic acid synthesis (n=24), linked, unsubstituted (TECA1S180), EC 2.7.8.12
   24 CDPglycerol + Diglucosyl-1,2 distearoylglycerol <=> 24 CMP + 24 H+ + Stearoyllipoteichoic acid (n=24), linked, unsubstituted  (cytosol)

32. Stearoyl-lipoteichoic acsd synthesis n=24 linked glucose substituted (TECA2S180)
   Stearoyllipoteichoic acid (n=24), linked, unsubstituted + 24 UDPglucose <=> 24 H+ + Stearoyllipoteichoic acid (n=24), linked, glucose substituted + 24 UDP  (cytosol)

33. Stearoyl-lipoteichoic acid synthesis n=24 unlinked D-alanine substituted (TECA3S180)
   24 D-alanine + 24 ATP + Stearoyllipoteichoic acid (n=24), linked, unsubstituted => 24 AMP + 24 H2O + 24 Diphosphate + Stearoyllipoteichoic acid (n=24), linked, D-alanine substituted  (cytosol)

34. stearoyl-lipoteichoic acid synthesis (n=24), linked, N-acetylglucosamine substituted (TECA5S180), EC 2.7.8.-
   Stearoyllipoteichoic acid (n=24), linked, unsubstituted + 24 UDP-N-acetyl-alpha-D-glucosamine(2-) <=> 24 H+ + Stearoyllipoteichoic acid (n=24), linked, N-acetyl-D-glucosamine + 24 UDP  (cytosol)

35. Tetradecanoyl-CoA(myristoyl)-glycerol-3-phosphate O-acyltransferase (TDG3PACT)
   Glycerol 3-phosphate + Tetradecanoyl-CoA (n-C14:0CoA) <=> 1-tetradecanoyl-sn-glycerol 3-phosphate + CoA  (cytosol)
   Genes: HMPREF9708_RS00255 and HMPREF9708_RS07185

36. anteisoheptadecanoyl-lipoteichoic acid synthesis (n=24), linked, unsubstituted (TECA1SAI17), EC 2.7.8.12
   24 CDPglycerol + Diglucosyl-1,2 dianteisoheptadecanoylglycerol <=> Anteisoheptadecanoyllipoteichoic acid (n=24), linked, unsubstituted + 24 CMP + 24 H+  (cytosol)

37. Anteisoheptadecanoyl-lipoteichoic acid synthesis n=24 linked glucose substituted (TECA2SAI17)
   Anteisoheptadecanoyllipoteichoic acid (n=24), linked, unsubstituted + 24 UDPglucose <=> Anteisoheptadecanoyllipoteichoic acid (n=24), linked, glucose substituted + 24 H+ + 24 UDP  (cytosol)

38. Anteisoheptadecanoyl-lipoteichoic acid synthesis n=24 unlinked D-alanine substituted (TECA3SAI17)
   Anteisoheptadecanoyllipoteichoic acid (n=24), linked, unsubstituted + 24 D-alanine + 24 ATP => Anteisoheptadecanoyllipoteichoic acid (n=24), linked, D-alanine substituted + 24 AMP + 24 H2O + 24 Diphosphate  (cytosol)

39. anteisoheptadecanoyl-lipoteichoic acid synthesis (n=24), linked, N-acetylglucosamine substituted (TECA5SAI17), EC 2.7.8.-
   Anteisoheptadecanoyllipoteichoic acid (n=24), linked, unsubstituted + 24 UDP-N-acetyl-alpha-D-glucosamine(2-) <=> Anteisoheptadecanoyllipoteichoic acid (n=24), linked, N-acetyl-D-glucosamine + 24 H+ + 24 UDP  (cytosol)

40. UDP-N-acetylenolpyruvoylglucosamine reductase (UAPGR), EC 1.1.1.158
   H+ + NADPH + UDP-N-acetyl-3-O-(1-carboxyvinyl)-D-glucosamine => NADP+ + UDP-N-acetylmuramate  (cytosol)
   Genes: HMPREF9708_RS04625

41. UDP-N-acetylmuramoyl-L-alanine synthetase (UAMAS), EC 6.3.2.8
   L-alanine + ATP + UDP-N-acetylmuramate => ADP + H+ + phosphate + UDP-N-acetylmuramoyl-L-alanine  (cytosol)
   Genes: HMPREF9708_RS02180

42. UDP-N-acetylmuramoyl-L-alanyl-D-glutamate synthetase (UAMAGS), EC 6.3.2.9
   ATP + D-Glutamate + UDP-N-acetylmuramoyl-L-alanine => ADP + H+ + phosphate + UDP-N-acetylmuramoyl-L-alanyl-D-glutamate  (cytosol)
   Genes: HMPREF9708_RS00775

43. UDP-N-acetylmuramoyl-L-alanyl-D-glutamyl-meso-2,6-diaminopimelate synthetase (UAAGDS), EC 6.3.2.13
   meso-2,6-Diaminoheptanedioate + ATP + UDP-N-acetylmuramoyl-L-alanyl-D-glutamate => ADP + H+ + phosphate + UDP-N-acetylmuramoyl-L-alanyl-D-gamma-glutamyl-meso-2,6-diaminopimelate  (cytosol)
   Genes: HMPREF9708_RS00785

44. UDP-N-acetylmuramoyl-L-alanyl-D-glutamyl-meso-2,6-diaminopimeloyl-D-alanyl-D-alanine synthetase (UGMDDS), EC 6.3.2.15
   D-Alanyl-D-alanine + ATP + UDP-N-acetylmuramoyl-L-alanyl-D-gamma-glutamyl-meso-2,6-diaminopimelate => ADP + H+ + phosphate + UDP-N-acetylmuramoyl-L-alanyl-D-glutamyl-meso-2,6-diaminopimeloyl-D-alanyl-D-alanine  (cytosol)

45. Undecaprenyl diphosphate synthase (UDCPDPS), EC 2.5.1.31
   Farnesyl diphosphate + 8 Isopentenyl diphosphate => 8 Diphosphate + Undecaprenyl diphosphate  (cytosol)
   Genes: HMPREF9708_RS07000

46. URFGTT, EC 2.1.1.-
   2-Octaprenyl-6-methoxy-1,4-benzoquinone + S-Adenosyl-L-methionine => 2-Octaprenyl-3-methyl-6-methoxy-1,4-benzoquinone + S-Adenosyl-L-homocysteine + H+  (cytosol)
   Genes: HMPREF9708_RS05370

Genes: HMPREF9708_RS03410, HMPREF9708_RS00255, HMPREF9708_RS07185, HMPREF9708_RS00780, HMPREF9708_RS07750, HMPREF9708_RS06415, HMPREF9708_RS01025, HMPREF9708_RS03790, HMPREF9708_RS02320, HMPREF9708_RS02310, HMPREF9708_RS00785, HMPREF9708_RS00770, HMPREF9708_RS00775, HMPREF9708_RS02180, HMPREF9708_RS04625, HMPREF9708_RS06300, HMPREF9708_RS07000, HMPREF9708_RS05370